Organism: Labedaea rhizosphaerae. Proteins placed by automatic annotation (unreviewed entries).

Other members. Genes: EV186_101253 (A0A4R6SJS6)

Pathway: protein glycosylation (protein modification) in Labedaea rhizosphaerae.
